# C5-Branched dibasic acid metabolism - Paracoccus sp. Arc7-R13
KEGG pathway parr00660
Organism: Paracoccus sp. Arc7-R13 (Prokaryotes > Bacteria > Alphaproteobacteria > Paracoccus)
Derived from the reference map by orthology, which does not show that the pathway is active here.
Class: Metabolism > Carbohydrate metabolism

Isoleucine biosynthesis, pyruvate => 2-oxobutanoate (module M00535, partly present):
1. Pyruvate => (R)-2-Methylmalate. Reaction R07399. No gene is listed for this step.
2. (R)-2-Methylmalate <=> 2-Methylmaleate. (R)-2-Methylmalate <=> 2-Methylmaleate + H2O (R03896, EC 4.2.1.35). Catalysed by 3-isopropylmalate/(R)-2-methylmalate dehydratase large subunit: leuC (EOJ32_03225); 3-isopropylmalate/(R)-2-methylmalate dehydratase small subunit: leuD (EOJ32_03220).
3. 2-Methylmaleate <=> D-erythro-3-Methylmalate. 2-Methylmaleate + H2O <=> D-erythro-3-Methylmalate (R03898, EC 4.2.1.35). Catalysed by 3-isopropylmalate/(R)-2-methylmalate dehydratase large subunit: leuC; 3-isopropylmalate/(R)-2-methylmalate dehydratase small subunit: leuD.
4. D-erythro-3-Methylmalate <=> 2-Oxobutanoate. 2-Oxobutanoate + CO2 + NADH + H+ <=> D-erythro-3-Methylmalate + NAD+ (R00994, EC 1.1.1.85). Catalysed by 3-isopropylmalate dehydrogenase: leuB (EOJ32_01735).

Further reactions:
* Pyruvate => (S)-2-Acetolactate. (S)-2-Acetolactate + CO2 <=> 2 Pyruvate (R00226, EC 2.2.1.6). Catalysed by acetolactate synthase I/II/III large subunit: EOJ32_03725, EOJ32_13500; acetolactate synthase I/III small subunit: ilvN (EOJ32_13505).
* Propanoyl-CoA + Glyoxylate <=> L-erythro-3-Methylmalyl-CoA (R00934, EC 4.1.3.24). Catalysed by malyl-CoA/(S)-citramalyl-CoA lyase: EOJ32_05825.
* L-erythro-3-Methylmalyl-CoA <=> 2-Methylfumaryl-CoA. L-erythro-3-Methylmalyl-CoA <=> 2-Methylfumaryl-CoA + H2O (R05076, EC 4.2.1.148). Catalysed by 2-methylfumaryl-CoA hydratase: EOJ32_08555.
* Itaconate <=> Itaconyl-CoA. ATP + Itaconate + CoA <=> ADP + Orthophosphate + Itaconyl-CoA (R02404, EC 6.2.1.5). Catalysed by succinyl-CoA synthetase alpha subunit: sucD (EOJ32_08515); succinyl-CoA synthetase beta subunit: EOJ32_08520.
* (3S)-Citramalyl-CoA <=> Pyruvate. (3S)-Citramalyl-CoA <=> Acetyl-CoA + Pyruvate (R00237, EC 4.1.3.25). Catalysed by malyl-CoA/(S)-citramalyl-CoA lyase: EOJ32_05825.
